A KEGG organism pathway
Organism: Halomonas cupida (Prokaryotes > Bacteria > other Gammaproteobacteria > Halomonas)
Projected from a reference pathway through KEGG orthologs, so not all of it need apply to this organism.

Genes
* MRB56_07065: TolC family outer membrane protein [K12340]
* MRB56_21570: TolC family outer membrane protein [K12340]
* sctJ (MRB56_20380): (GenBank) type III secretion inner membrane ring lipoprotein SctJ [K03222]
* sctR (MRB56_20410): (GenBank) type III secretion system export apparatus subunit SctR [K03226]
* MRB56_20415: flagellar biosynthetic protein FliQ [K03227]
* sctT (MRB56_20420): (GenBank) type III secretion system export apparatus subunit SctT [K03228]
* MRB56_20425: EscU/YscU/HrcU family type III secretion system export apparatus switch protein [K03229]
* sctV (MRB56_20345): (GenBank) type III secretion system export apparatus subunit SctV [K03230]
* MRB56_20395: FliI/YscN family ATPase [K03224; EC 7.4.2.8]
* sctQ (MRB56_20405): (GenBank) type III secretion system cytoplasmic ring protein SctQ [K03225]
* MRB56_20390: hypothetical protein [K03223]
* gspD (MRB56_03220): (GenBank) type II secretion system secretin GspD [K02453]
* MRB56_03225: hypothetical protein [K02452]
* gspF (MRB56_03210): (GenBank) type II secretion system inner membrane protein GspF [K02455]
* gspG (MRB56_03205): (GenBank) type II secretion system major pseudopilin GspG [K02456]
* MRB56_03200: prepilin-type N-terminal cleavage/methylation domain-containing protein [K02457]
* MRB56_03195: prepilin-type N-terminal cleavage/methylation domain-containing protein [K02458]
* MRB56_03190: prepilin-type N-terminal cleavage/methylation domain-containing protein [K02459]
* gspK (MRB56_03185): (GenBank) type II secretion system minor pseudopilin GspK [K02460]
* tadA (MRB56_03215): (GenBank) Flp pilus assembly complex ATPase component TadA [K02454; EC 7.4.2.8]
* secD (MRB56_19365): (GenBank) protein translocase subunit SecD [K03072]
* secF (MRB56_19370): (GenBank) protein translocase subunit SecF [K03074]
* secE (MRB56_01555): (GenBank) preprotein translocase subunit SecE [K03073]
* secG (MRB56_01185): (GenBank) preprotein translocase subunit SecG [K03075]
* secY (MRB56_01720): (GenBank) preprotein translocase subunit SecY [K03076]
* yajC (MRB56_19360): (GenBank) preprotein translocase subunit YajC [K03210]
* yidC (MRB56_24130): (GenBank) membrane protein insertase YidC [K03217]
* secA (MRB56_14300): (GenBank) preprotein translocase subunit SecA [K03070; EC 7.4.2.8]
* ftsY (MRB56_02835): (GenBank) signal recognition particle-docking protein FtsY [K03110]
* secB (MRB56_00180): (GenBank) protein-export chaperone SecB [K03071]
* ffh (MRB56_20555): (GenBank) signal recognition particle protein [K03106; EC 3.6.5.4]
* tatA (MRB56_03275): (GenBank) Sec-independent protein translocase subunit TatA [K03116]
* tatB (MRB56_03270): (GenBank) Sec-independent protein translocase protein TatB [K03117]
* tatC (MRB56_03265): (GenBank) twin-arginine translocase subunit TatC [K03118]
* vgrG (MRB56_11330): (GenBank) type VI secretion system tip protein VgrG [K11904]
* vgrG (MRB56_15125): (GenBank) type VI secretion system tip protein VgrG [K11904]
* vgrG (MRB56_21395): (GenBank) type VI secretion system tip protein VgrG [K11904]
* MRB56_21410: type VI secretion system tube protein Hcp [K11903]
* tssJ (MRB56_21440): (GenBank) type VI secretion system lipoprotein TssJ [K11906]
* tssM (MRB56_21415): (GenBank) type VI secretion system membrane subunit TssM [K11891]
* MRB56_21425: ImcF-like protein [K11891]
* icmH (MRB56_21430): (GenBank) type IVB secretion system protein IcmH/DotU [K11892]
* tssH (MRB56_21445): (GenBank) type VI secretion system ATPase TssH [K11907]

This pathway is Bacterial secretion system - Halomonas cupida.
KEGG pathway hck03070
Class: Environmental Information Processing > Membrane transport
